Gut microbiome atlas model msp_1340: Ether lipid metabolism
Organism: unclassified Butyricimonas (metagenomic species pangenome msp_1340)
3 reactions.
The model file names no subsystems; reactions are grouped by the subsystem or pathway that their identifiers have in BiGG, VMH, KEGG or MetaCyc, so a group may be only a fragment of its pathway.

1. Acetyl-CoA:1-alkyl-sn-glycero-3-phosphate 2-O-acetyltransferase (rxn06664), EC 2.3.1.51
   Acyl-CoA + 1-Alkyl-sn-glycero-3-phosphate => CoA + 2-Acyl-1-alkyl-sn-glycero-3-phosphate  (cytosol)

2. Plasmenylethanolamine 2-acylhydrolase (rxn07256), EC 3.1.1.4
   H2O + Plasmenylethanolamine => Carboxylic acid + H+ + 1-Alkenylglycerophosphoethanolamine  (cytosol)

3. Plasmanylcholine 2-acylhydrolase (rxn07264), EC 3.1.1.4
   H2O + 1-Radyl-2-acyl-sn-glycero-3-phosphocholine => Carboxylic acid + H+ + 1-Alkyl-sn-glycero-3-phosphocholine  (cytosol)